Organism: Digitaria exilis

Inferred computationally, by protein orthology, from the curated rice pathway; names of forms and residue numbers follow that pathway's proteins.

Steps (the source gives no order):

(1) Methylglyoxal formation from amino acetone
Inputs: aminoacetone [cytosol] + H2O + O2 [cytosol]
Outputs: NH3 [cytosol] + H2O2 [cytosol] + MGXL [cytosol]
Catalyst: Homologues of Amine oxidase [cytosol], primary methylamine oxidase activity (EC 1.4.3.21)
Where:
  MGXL = methylglyoxal
  Homologues of Amine oxidase = any of Dexi2A01G0009200, Dexi2A01G0009180, Dexi2A01G0009170

(2) Threonine to glycine formation
Inputs: L-Thr
Outputs: Gly + CH3CHO
Location: cytosol
Catalyst: Homologues of Threonine aldolase, L-allo-threonine aldolase activity (EC 4.1.2.49)
Where:
  L-Thr = L-threonine zwitterion
  Gly = glycine zwitterion
  CH3CHO = acetaldehyde
  Homologues of Threonine aldolase = any of Dexi7B01G0013400, Dexi7B01G0013420, Dexi7A01G0012620, Dexi7A01G0012640

Genes (7): Dexi2A01G0009170, Dexi2A01G0009180, Dexi2A01G0009200, Dexi7A01G0012620, Dexi7A01G0012640, Dexi7B01G0013400, Dexi7B01G0013420

These steps make up the pathway: Threonine degradation
Plant Reactome R-DEX-1119271; GO: L-threonine catabolic process (GO:0006567)

Part of: Amino acid catabolism